A KEGG organism pathway
Organism: Gorilla gorilla gorilla (western lowland gorilla) (Eukaryotes > Animals > Mammals > Primates)
Projected from a reference pathway through KEGG orthologs, so not all of it need apply to this organism.

Interactions and regulation (reference wiring, genes placed by orthology)
* Prostaglandin I2 activates ADRB1 group (ADRB1, ADRB2, DRD1, DRD5, ADORA2A, HTR4, HTR6, PTGER2, ADCYAP1R1, VIPR2, CRHR1, CRHR2, LHCGR, TSHR, MC2R, GLP1R, GPR119, FSHR, GIPR, NPR1).
* ADRB1 group activates GNAS/101132215 [GNAS].
* GNAS/101132215 [GNAS] activates ADCY1 group (ADCY1, ADCY2, ADCY3, ADCY4, ADCY5, ADCY6, ADCY7, ADCY8, ADCY9).
* ADCY1 group activates 3',5'-Cyclic AMP.
* 3',5'-Cyclic AMP activates HCN2/HCN4 and CNGA1 group (CNGA1, CNGA2, CNGA3, CNGA4, CNGB3).
* Oleoylethanolamide activates ADRB1 group.
* L-Adrenaline activates ADRB1 group and ADRB2 group (ADRB2, HTR1F, HTR1A, HTR1B, HTR1E, HTR1D, CHRM1, CHRM2, DRD2, GABBR2, GABBR1, ADORA1, EDNRA, NPY1R, SSTR1, SSTR2, HCAR1, HCAR2, FFAR2, SUCNR1, PTGER3, OXTR, GHSR, 115930167 [HCAR2_3]).
* ADRB2 group activates GNAI3/GNAI1.
* GNAI3/GNAI1 inhibits ADCY1 group.
* VIP activates ADRB1 group.
* GCG activates ADRB1 group.
* GPHA2/GPHB5 activates ADRB1 group.
* L-Noradrenaline activates ADRB1 group and ADRB2 group.
* CGA/TSHB activates ADRB1 group.
* GIP activates ADRB1 group.
* NPPA activates ADRB1 group.
* CRH activates ADRB1 group.
* CGA/FSHB activates ADRB1 group.
* ADCYAP1 activates ADRB1 group.
* POMC activates ADRB1 group.
* CGA/LHB activates ADRB1 group.
* Serotonin activates ADRB1 group and ADRB2 group.
* HCO3- activates ADCY10.
* ADCY10 activates 3',5'-Cyclic AMP.
* Calcium cation activates ADCY10.
* Dopamine activates ADRB1 group and ADRB2 group.
* 3-Hydroxyoctanoate activates ADRB2 group.
* 4-Aminobutanoate activates ADRB2 group.
* EDN1/EDN2/EDN3 activates ADRB2 group.
* (S)-Lactate activates ADRB2 group.
* SST activates ADRB2 group.
* Adenosine activates ADRB1 group and ADRB2 group.
* Acetylcholine activates ADRB2 group.
* (R)-3-Hydroxybutanoate activates ADRB2 group.
* Succinate activates ADRB2 group.
* Prostaglandin E2 activates ADRB1 group and ADRB2 group.
* NPY activates ADRB2 group.
* GHRL activates ADRB2 group.
* OXT activates ADRB2 group.
* Calcium cation activates CALML3 group (CALML3, CALM2, CALM1, CALML5, CALML4, 101140627 [CALM]).
* CALML3 group activates ADCY1 group.
* CAMK2D group (CAMK2D, CAMK2A, CAMK2B, CAMK2G, CAMK4) inhibits ADCY1 group.

Genes
* VIP (101145217): VIP peptides isoform X1 [K05264]
* CRH (101129323): corticoliberin [K05256]
* CGA (101123865): glycoprotein hormones alpha chain [K08522]
* LHB (109024066): lutropin subunit beta precursor [K08521]
* GPHA2 (101130927): glycoprotein hormone alpha-2 [K25483]
* GPHB5 (101138178): glycoprotein hormone beta-5 [K25484]
* TSHB (101149441): thyrotropin subunit beta [K05251]
* POMC (101147771): pro-opiomelanocortin [K05228]
* GCG (101141703): glucagon [K05259]
* GIP (101132288): gastric inhibitory polypeptide [K05258]
* FSHB (101143526): follitropin subunit beta [K05250]
* NPPA (101133810): natriuretic peptides [K12334]
* ADCYAP1 (101149139): pituitary adenylate cyclase-activating polypeptide isoform X1 [K05262]
* ADRB1 (101149664): beta-1 adrenergic receptor [K04141]
* ADRB2 (101142746): beta-2 adrenergic receptor [K04142]
* DRD1 (101134223): D(1A) dopamine receptor [K04144]
* DRD5 (101128678): LOW QUALITY PROTEIN: D(1B) dopamine receptor [K05840]
* ADORA2A (101153142): adenosine receptor A2a [K04266]
* HTR4 (101142127): 5-hydroxytryptamine receptor 4 isoform X2 [K04160]
* HTR6 (101147748): 5-hydroxytryptamine receptor 6 [K04162]
* PTGER2 (101150673): prostaglandin E2 receptor EP2 subtype [K04259]
* ADCYAP1R1 (101145323): pituitary adenylate cyclase-activating polypeptide type I receptor isoform X4 [K04587]
* VIPR2 (101130270): vasoactive intestinal polypeptide receptor 2 isoform X1 [K04590]
* CRHR1 (101136616): corticotropin-releasing factor receptor 1 isoform X1 [K04578]
* CRHR2 (101140511): corticotropin-releasing factor receptor 2 isoform X2 [K04579]
* LHCGR (101152947): lutropin-choriogonadotropic hormone receptor [K04248]
* TSHR (101125784): thyrotropin receptor isoform X1 [K04249]
* MC2R (101143835): adrenocorticotropic hormone receptor [K04200]
* GLP1R (101145081): glucagon-like peptide 1 receptor [K04581]
* GIPR (101130760): gastric inhibitory polypeptide receptor [K04580]
* GPR119 (101145346): glucose-dependent insulinotropic receptor [K08424]
* FSHR (101154387): follicle-stimulating hormone receptor isoform X1 [K04247]
* NPR1 (101131617): atrial natriuretic peptide receptor 1 [K12323; EC 4.6.1.2]
* 101132215: neuroendocrine secretory protein 55 [K04632]
* GNAS (109023045): guanine nucleotide-binding protein G(s) subunit alpha isoform X10 [K04632]
* EDN1 (101142752): endothelin-1 [K16366]
* EDN2 (101133461): endothelin-2 isoform X1 [K16367]
* EDN3 (101137470): endothelin-3 isoform X2 [K05227]
* SST (101147085): somatostatin [K05237]
* NPY (101132802): pro-neuropeptide Y [K05232]
* GHRL (101154276): appetite-regulating hormone isoform X2 [K05254]
* OXT (101151686): oxytocin-neurophysin 1 [K05243]
* HTR1F (101141600): 5-hydroxytryptamine receptor 1F [K04153]
* HTR1A (101145070): 5-hydroxytryptamine receptor 1A [K04153]
* HTR1B (101124222): 5-hydroxytryptamine receptor 1B [K04153]
* HTR1E (101154204): 5-hydroxytryptamine receptor 1E [K04153]
* HTR1D (101145469): 5-hydroxytryptamine receptor 1D [K04153]
* CHRM1 (101131622): muscarinic acetylcholine receptor M1 [K04129]
* CHRM2 (101124976): muscarinic acetylcholine receptor M2 [K04130]
* DRD2 (101152577): D(2) dopamine receptor [K04145]
* GABBR2 (101126330): gamma-aminobutyric acid type [K04615]
* GABBR1 (101136130): gamma-aminobutyric acid type [K04615]
* ADORA1 (101140567): adenosine receptor A1 isoform X2 [K04265]
* EDNRA (101134554): endothelin-1 receptor isoform X1 [K04197]
* NPY1R (101127227): neuropeptide Y receptor type 1 [K04204]
* SSTR1 (101139649): somatostatin receptor type 1 [K04217]
* SSTR2 (109025532): somatostatin receptor type 2 [K04218]
* HCAR1 (101130464): hydroxycarboxylic acid receptor 1 [K08401]
* HCAR2 (101130090): hydroxycarboxylic acid receptor 2 [K08402]
* 115930167: hydroxycarboxylic acid receptor 3 [K08402]
* FFAR2 (101144467): free fatty acid receptor 2 [K04328]
* SUCNR1 (101154411): succinate receptor 1 [K10042]
* PTGER3 (101130056): prostaglandin E2 receptor EP3 subtype isoform X5 [K04260]
* OXTR (101127687): oxytocin receptor [K04229]
* GHSR (101129513): growth hormone secretagogue receptor type 1 [K04284]
* GNAI3 (101125616): guanine nucleotide-binding protein G(i) subunit alpha [K04630]
* GNAI1 (101154597): guanine nucleotide-binding protein G(i) subunit alpha-1 [K04630]
* ADCY1 (101125943): adenylate cyclase type 1 [K08041; EC 4.6.1.1]
* ADCY2 (101141389): adenylate cyclase type 2 [K08042; EC 4.6.1.1]
* ADCY3 (101144031): adenylate cyclase type 3 isoform X4 [K08043; EC 4.6.1.1]
* ADCY4 (101125890): adenylate cyclase type 4 isoform X1 [K08044; EC 4.6.1.1]
* ADCY5 (101150181): adenylate cyclase type 5 isoform X2 [K08045; EC 4.6.1.1]
* ADCY6 (101139873): adenylate cyclase type 6 [K08046; EC 4.6.1.1]
* ADCY7 (101126268): adenylate cyclase type 7 isoform X1 [K08047; EC 4.6.1.1]
* ADCY8 (101142672): adenylate cyclase type 8 isoform X1 [K08048; EC 4.6.1.1]
* ADCY9 (101145410): adenylate cyclase type 9 [K08049; EC 4.6.1.1]
* ADCY10 (101137507): adenylate cyclase type 10 [K11265; EC 4.6.1.1]
* HCN2 (101132298): potassium/sodium hyperpolarization-activated cyclic nucleotide-gated channel 2 [K04955]
* HCN4 (101141482): potassium/sodium hyperpolarization-activated cyclic nucleotide-gated channel 4 [K04957]
* CNGA1 (101135869): cGMP-gated cation channel alpha-1 isoform X2 [K04948]
* CNGA2 (101133683): cyclic nucleotide-gated olfactory channel [K04949]
* CNGA3 (101141822): cyclic nucleotide-gated cation channel alpha-3 isoform X2 [K04950]
* CNGA4 (101143655): cyclic nucleotide-gated cation channel alpha-4 [K04951]
* CNGB3 (101150131): cyclic nucleotide-gated cation channel beta-3 isoform X1 [K04953]
* CALML3 (101151475): calmodulin-like protein 3 [K02183]
* CALM2 (101139013): calmodulin-2 isoform X1 [K02183]
* CALM1 (101149474): calmodulin-1 [K02183]
* CALML5 (101151113): calmodulin-like protein 5 [K02183]
* CALML4 (101139397): calmodulin-like protein 4 isoform X1 [K02183]
* 101140627: calmodulin-2-like [K02183]
* CAMK2D (101134676): calcium/calmodulin-dependent protein kinase type II subunit delta isoform X29 [K04515; EC 2.7.11.17]
* CAMK2A (101153594): calcium/calmodulin-dependent protein kinase type II subunit alpha isoform X1 [K04515; EC 2.7.11.17]
* CAMK2B (101148194): calcium/calmodulin-dependent protein kinase type II subunit beta isoform X1 [K04515; EC 2.7.11.17]
* CAMK2G (101136547): calcium/calmodulin-dependent protein kinase type II subunit gamma isoform X1 [K04515; EC 2.7.11.17]
* CAMK4 (101140371): calcium/calmodulin-dependent protein kinase type IV isoform X2 [K05869; EC 2.7.11.17]
* ABCC4 (101142224): multidrug resistance-associated protein 4 [K05673]

Compounds on the reference map, across all species
AMP; Succinate; Calcium cation; H+; Diacylglycerol; (S)-Lactate; Adenosine; Potassium cation; HCO3-; 4-Aminobutanoate; Phosphatidate; L-Noradrenaline; 3',5'-Cyclic AMP; Prostaglandin E2; Cl-; Serotonin; L-Adrenaline; (R)-3-Hydroxybutanoate; D-myo-Inositol 1,4,5-trisphosphate; Prostaglandin I2; Sodium cation; Acetylcholine; Dopamine; Oleoylethanolamide; 3-Hydroxyoctanoate

This pathway is cAMP signaling pathway - Gorilla gorilla gorilla (western lowland gorilla).
KEGG pathway ggo04024
Class: Environmental Information Processing > Signal transduction

cAMP is one of the most common and universal second messengers, and its formation is promoted by adenylyl cyclase (AC) activation after ligation of G protein-coupled receptors (GPCRs) by ligands including hormones, neurotransmitters, and other signaling molecules. cAMP regulates pivotal physiologic processes including metabolism, secretion, calcium homeostasis, muscle contraction, cell fate, and gene transcription. cAMP acts directly on three main targets: protein kinase A (PKA), the exchange protein activated by cAMP (Epac), and cyclic nucleotide-gated ion channels (CNGCs). PKA modulates, via phosphorylation, a number of cellular substrates, including transcription factors, ion channels, transporters, exchangers, intracellular Ca2+ -handling proteins, and the contractile machinery. Epac proteins function as guanine nucleotide exchange factors (GEFs) for both Rap1 and Rap2. Various effector proteins, including adaptor proteins implicated in modulation of the actin cytoskeleton, regulators of G proteins of the Rho family, and phospholipases, relay signaling downstream from Rap.

Related pathways
* Fatty acid degradation; Rap1 signaling pathway; Calcium signaling pathway; PI3K-Akt signaling pathway; Apoptosis; Cardiac muscle contraction; Hedgehog signaling pathway; Long-term potentiation; Olfactory transduction; Pancreatic secretion; Bile secretion
